L-histidine biosynthesis in Marinomonas ushuaiensis DSM 15871

Class: Amino-acid biosynthesis. Proteins placed by automatic annotation (unreviewed entries).

Sub-pathway: L-histidine from 5-phospho-alpha-D-ribose 1-diphosphate
Step 1 of 9: ATP phosphoribosyltransferase (EC 2.4.2.17). Genes: hisG (MUS1_07495, X7E7D5)
  1-(5-phospho-beta-D-ribosyl)-ATP + diphosphate = 5-phospho-alpha-D-ribose 1-diphosphate + ATP [RHEA:18473]
Step 2 of 9: phosphoribosyl-ATP diphosphatase (EC 3.6.1.31). Genes: hisE (MUS1_02800, X7E9C3)
  1-(5-phospho-beta-D-ribosyl)-ATP + H2O = 1-(5-phospho-beta-D-ribosyl)-5'-AMP + diphosphate + H(+) [RHEA:22828]
Step 3 of 9: phosphoribosyl-AMP cyclohydrolase (EC 3.5.4.19); phosphoribosyl-ATP diphosphatase (EC 3.6.1.31). Genes: hisI (MUS1_10085, X7E6B2)
  1-(5-phospho-beta-D-ribosyl)-5'-AMP + H2O = 1-(5-phospho-beta-D-ribosyl)-5-[(5-phospho-beta-D-ribosylamino)methylideneamino]imidazole-4-carboxamide [RHEA:20049]
  1-(5-phospho-beta-D-ribosyl)-ATP + H2O = 1-(5-phospho-beta-D-ribosyl)-5'-AMP + diphosphate + H(+) [RHEA:22828]
Step 5 of 9: imidazole glycerol-phosphate synthase (EC 4.3.2.10). Genes: hisF (MUS1_02835, X7E8Y9)
  5-[(5-phospho-1-deoxy-D-ribulos-1-ylimino)methylamino]-1-(5-phospho-beta-D-ribosyl)imidazole-4-carboxamide + L-glutamine = D-erythro-1-(imidazol-4-yl)glycerol 3-phosphate + 5-amino-1-(5-phospho-beta-D-ribosyl)imidazole-4-carboxamide + L-glutamate + H(+) [RHEA:24793]
Step 5 of 9: imidazole glycerol-phosphate synthase (EC 4.3.2.10); glutaminase (EC 3.5.1.2). Genes: hisH (MUS1_02840, X7E9M0)
  5-[(5-phospho-1-deoxy-D-ribulos-1-ylimino)methylamino]-1-(5-phospho-beta-D-ribosyl)imidazole-4-carboxamide + L-glutamine = D-erythro-1-(imidazol-4-yl)glycerol 3-phosphate + 5-amino-1-(5-phospho-beta-D-ribosyl)imidazole-4-carboxamide + L-glutamate + H(+) [RHEA:24793]
  L-glutamine + H2O = L-glutamate + NH4(+) [RHEA:15889]
Step 6 of 9: imidazoleglycerol-phosphate dehydratase (EC 4.2.1.19). Genes: hisB (MUS1_02845, X7EBF4)
  D-erythro-1-(imidazol-4-yl)glycerol 3-phosphate = 3-(imidazol-4-yl)-2-oxopropyl phosphate + H2O [RHEA:11040]
Step 7 of 9: histidinol-phosphate transaminase (EC 2.6.1.9). Genes: hisC (MUS1_13710, X7E421)
  L-histidinol phosphate + 2-oxoglutarate = 3-(imidazol-4-yl)-2-oxopropyl phosphate + L-glutamate [RHEA:23744]
Step 9 of 9: histidinol dehydrogenase (EC 1.1.1.23). Genes: hisD (MUS1_07490, X7E6T2)
  L-histidinol + 2 NAD(+) + H2O = L-histidine + 2 NADH + 3 H(+) [RHEA:20641]

Not placed at a step:
Other members. Genes: hisZ (MUS1_15700, X7E2R8)
